Tryptophan metabolism in Streptococcus periodonticum
Subsystem of 2490633.3 (emmamglass/ProbioticsAndWomensHealth), a genome-scale metabolic model of Streptococcus periodonticum. It holds 3 reactions and 5 genes.
The model file names no subsystems; reactions are grouped by the subsystem or pathway that their identifiers have in BiGG, VMH, KEGG or MetaCyc, so a group may be only a fragment of its pathway.
Gene identifiers with a prefix, such as fbt:D770_25305, appear to be sequence matches in KEGG and can belong to other species.

1. Indole Acetamide Hydrolase, EC 3.5.1.4
   Indole-3-acetamide + H2O => Indoleacetate + NH3  (cytosol)
   Genes: fbt:D770_25305 or lagg:B0E33_10030 or vei:Veis_0353

2. Acetyl-CoA:aralkylamine N-acetyltransferase, EC 2.3.1.87
   Serotonin + Acetyl-CoA => N-Acetylserotonin + CoA + H+  (cytosol)
   Genes: sff:FOB90_08355

3. Hydorogen-peroxide:hydrogen-peroxide oxidoreductase, EC 1.11.1.21, 1.11.1.6
   2 3-Hydroxyanthranilate + 4 O2 => 2 O2- + Cinnavalininate + 2 H2O2 + 2 H+  (cytosol)
   Genes: rsa:RSal33209_0845